Organism: Amborella trichopoda
Source: MapMan bin assignment (PLAZA 5.0)

Genes assigned to this bin (2):
- ATR0057G008
- ATR0149G007

MapMan bin: Cell wall organisation > sporopollenin > biosynthesis > hydroxyalkyl alpha-pyrone synthase
Identifier: 21.8.1.5
Parent bin: Cell wall organisation > sporopollenin > biosynthesis
